Cell wall organisation > hemicellulose > xylan > biosynthesis
Beta vulgaris, MapMan bin assignment (PLAZA 5.0)

Identifier: 21.2.2.1
Parent bin: Cell wall organisation > hemicellulose > xylan
Child terms with annotated genes: Cell wall organisation > hemicellulose > xylan > biosynthesis > galacturonosyltransferase (6); Cell wall organisation > hemicellulose > xylan > biosynthesis > glucuronosyltransferase activities (5); Cell wall organisation > hemicellulose > xylan > biosynthesis > xylosyltransferase activities (5)

Cell wall organisation > hemicellulose > xylan > biosynthesis > galacturonosyltransferase (6):
EL10Ac1g00442, EL10Ac3g06520, EL10Ac6g13098, EL10Ac6g14492, EL10Ac6g14885, EL10Ac7g17603

Cell wall organisation > hemicellulose > xylan > biosynthesis > glucuronosyltransferase activities (5):
EL10Ac1g01477, EL10Ac1g01730, EL10Ac4g09348, EL10Ac6g15272, EL10Ac9g22602

Cell wall organisation > hemicellulose > xylan > biosynthesis > xylosyltransferase activities (5):
EL10Ac2g04047, EL10Ac4g07619, EL10Ac1g02296, EL10Ac7g16505, EL10Ac6g15703
